XMP biosynthesis via de novo pathway in Streptomyces odorifer

Class: Purine metabolism. Proteins placed by automatic annotation (unreviewed entries).

Sub-pathway: XMP from IMP
Step 1 of 1: IMP dehydrogenase (EC 1.1.1.205). Genes: guaB (G6W59_03505, A0A7Y6F0R7)
  IMP + NAD(+) + H2O = XMP + NADH + H(+) [RHEA:11708]
